Organism: Pisum sativum
Source: MapMan bin assignment (PLAZA 5.0)

Genes assigned to this bin (8):
Psat2g050600, Psat3g003560, Psat3g117920, Psat4g110800, Psat5g124840, Psat6g126440, Psat6g126480, Psat7g175920

MapMan bin: Protein homeostasis > ubiquitin-proteasome system > ubiquitin-fold protein conjugation > MUB conjugation > conjugation E2 protein
Identifier: 19.2.2.5.2
Parent bin: Protein homeostasis > ubiquitin-proteasome system > ubiquitin-fold protein conjugation > MUB conjugation
